Organism: Zea mays
Source: MapMan bin assignment (MapMan store resource 537)

Genes assigned to this bin (1):
- LOC100272301 (uncharacterized LOC100272301)

MapMan bin: Protein translocation > nucleus > nuclear pore complex (NPC) > linker subcomplex > scaffold nucleoporin (NUP88)
Identifier: 23.5.1.3.2
Parent bin: Protein translocation > nucleus > nuclear pore complex (NPC) > linker subcomplex
